EMBL GEMs Xanthomonas translucens pv undulosa Xtu 4699: Vitamins and Cofactor Biosynthesis
Organism: Xanthomonas translucens pv undulosa Xtu 4699
6 reactions and 4 genes.
The model file names no subsystems; reactions are grouped by the subsystem or pathway that their identifiers have in BiGG, VMH, KEGG or MetaCyc, so a group may be only a fragment of its pathway.

- Coenzyme A + H2O → 2 H+ + Pantetheine 4'-phosphate + Adenosine 3',5'-bisphosphate in the cytosol. Acyl Carrier Protein Synthase (EC 3.6.1.-), encoded by WP_003472899.1.
- 4-Amino-5-hydroxymethyl-2-methylpyrimidine + CTP → 4-Amino-2-methyl-5-phosphomethylpyrimidine + CDP + H+ in the cytosol. Hydroxymethylpyrimidine kinase (CTP), encoded by WP_003471593.1.
- 4-Amino-5-hydroxymethyl-2-methylpyrimidine + UTP → 4-Amino-2-methyl-5-phosphomethylpyrimidine + H+ + UDP in the cytosol. Hydroxymethylpyrimidine kinase (UTP), encoded by WP_003471593.1.
- 4-Amino-5-hydroxymethyl-2-methylpyrimidine + GTP → 4-Amino-2-methyl-5-phosphomethylpyrimidine + GDP + H+ in the cytosol. Hydroxymethylpyrimidine kinase (GTP), encoded by WP_003471593.1.
- 2-C-methyl-D-erythritol 2,4-cyclodiphosphate + H+ + Ferredoxin (reduced form 4:2) → 1-hydroxy-2-methyl-2-(E)-butenyl 4-diphosphate + H2O + Ferredoxin (oxidized form 4:2) in the cytosol. 2C-methyl-D-erythritol 2,4 cyclodiphosphate dehydratase, encoded by WP_003469560.1.
- D-4'-Phosphopantothenate + CTP + L-Cysteine → N-((R)-4-Phosphopantothenoyl)-L-cysteine + CDP + H+ + Phosphate in the cytosol. Phosphopantothenate-cysteine ligase (EC 6.3.2.5), encoded by WP_047324461.1.